UDP-N-acetyl-alpha-D-glucosamine biosynthesis in Gracilibacillus kekensis

Class: Nucleotide-sugar biosynthesis. Proteins placed by automatic annotation (unreviewed entries).

Sub-pathway: UDP-N-acetyl-alpha-D-glucosamine from N-acetyl-alpha-D-glucosamine 1-phosphate
Step 1 of 1: UDP-N-acetylglucosamine diphosphorylase (EC 2.7.7.23); glucosamine-1-phosphate N-acetyltransferase (EC 2.3.1.157). Genes: glmU (SAMN05216179_3823, A0A1M7QZG1)
  N-acetyl-alpha-D-glucosamine 1-phosphate + UTP + H(+) = UDP-N-acetyl-alpha-D-glucosamine + diphosphate [RHEA:13509]
  alpha-D-glucosamine 1-phosphate + acetyl-CoA = N-acetyl-alpha-D-glucosamine 1-phosphate + CoA + H(+) [RHEA:13725]
